Ubiquinone biosynthesis in Candidatus Endolissoclinum faulkneri L5

Class: Cofactor biosynthesis. Proteins placed by automatic annotation (unreviewed entries).

Member: 4-hydroxybenzoate polyprenyltransferase (EC 2.5.1.39). Genes: ubiA (P856_204, V9TTE8)
  all-trans-octaprenyl diphosphate + 4-hydroxybenzoate = 4-hydroxy-3-(all-trans-octaprenyl)benzoate + diphosphate [RHEA:27782]
Member: 2-methoxy-6-polyprenyl-1,4-benzoquinol methylase (EC 2.1.1.201); demethylmenaquinone methyltransferase (EC 2.1.1.163). Genes: ubiE (P856_439, V9TU18)
  a 2-methoxy-6-(all-trans-polyprenyl)benzene-1,4-diol + S-adenosyl-L-methionine = a 5-methoxy-2-methyl-3-(all-trans-polyprenyl)benzene-1,4-diol + S-adenosyl-L-homocysteine + H(+) [RHEA:28286]
  a 2-demethylmenaquinol + S-adenosyl-L-methionine = a menaquinol + S-adenosyl-L-homocysteine + H(+) [RHEA:42640]
Member: 3-demethylubiquinol 3-O-methyltransferase (EC 2.1.1.64); 2-polyprenyl-6-hydroxyphenol methylase (EC 2.1.1.222). Genes: ubiG (P856_82, V9TUF9)
  a 3-demethylubiquinol + S-adenosyl-L-methionine = a ubiquinol + S-adenosyl-L-homocysteine + H(+) [RHEA:44380]
  a 3-(all-trans-polyprenyl)benzene-1,2-diol + S-adenosyl-L-methionine = a 2-methoxy-6-(all-trans-polyprenyl)phenol + S-adenosyl-L-homocysteine + H(+) [RHEA:31411]
Other members. Genes: ubiH (P856_12, V9TQW1), ubiB (P856_438, V9TST6)
